Organism: Micromonospora polyrhachis. Proteins placed by automatic annotation (unreviewed entries).

Sub-pathway: S-adenosyl-L-methionine from L-methionine
Step 1 of 1: methionine adenosyltransferase (EC 2.5.1.6). Genes: metK (FHR38_005414, A0A7W7WRW1)
  L-methionine + ATP + H2O = S-adenosyl-L-methionine + phosphate + diphosphate [RHEA:21080]

Pathway: S-adenosyl-L-methionine biosynthesis (amino-acid biosynthesis) in Micromonospora polyrhachis.
